Dimethylallyl diphosphate biosynthesis in Nonomuraea jiangxiensis

Class: Isoprenoid biosynthesis. Proteins placed by automatic annotation (unreviewed entries).

Sub-pathway: dimethylallyl diphosphate from (2E)-4-hydroxy-3-methylbutenyl diphosphate
Step 1 of 1: 4-hydroxy-3-methylbut-2-enyl diphosphate reductase (EC 1.17.7.4). Genes: ispH (SAMN05421869_101596, A0A1G8A227), ispH (SAMN05421869_14320, A0A1G9T0P9)
  isopentenyl diphosphate + 2 oxidized [2Fe-2S]-[ferredoxin] + H2O = (2E)-4-hydroxy-3-methylbut-2-enyl diphosphate + 2 reduced [2Fe-2S]-[ferredoxin] + 2 H(+) [RHEA:24488]
  dimethylallyl diphosphate + 2 oxidized [2Fe-2S]-[ferredoxin] + H2O = (2E)-4-hydroxy-3-methylbut-2-enyl diphosphate + 2 reduced [2Fe-2S]-[ferredoxin] + 2 H(+) [RHEA:24825]
Step 1 of 1: 4-hydroxy-3-methylbut-2-enyl diphosphate reductase (EC 1.17.7.4). Genes: ispH (SAMN05421869_107158, A0A1G8NLM4)
  dimethylallyl diphosphate + 2 oxidized [2Fe-2S]-[ferredoxin] + H2O = (2E)-4-hydroxy-3-methylbut-2-enyl diphosphate + 2 reduced [2Fe-2S]-[ferredoxin] + 2 H(+) [RHEA:24825]
  isopentenyl diphosphate + 2 oxidized [2Fe-2S]-[ferredoxin] + H2O = (2E)-4-hydroxy-3-methylbut-2-enyl diphosphate + 2 reduced [2Fe-2S]-[ferredoxin] + 2 H(+) [RHEA:24488]

Sub-pathway: dimethylallyl diphosphate from isopentenyl diphosphate
Step 1 of 1: isopentenyl-diphosphate Delta-isomerase (EC 5.3.3.2). Genes: idi (SAMN05421869_113288, A0A1G8YKH6)
  isopentenyl diphosphate = dimethylallyl diphosphate [RHEA:23284]
